A KEGG organism pathway
Organism: Paraburkholderia fungorum (Prokaryotes > Bacteria > Betaproteobacteria > Paraburkholderia)
Genes are placed on KEGG's reference pathway by orthology. The organism may not use every step.

## Reactions
* Furfural => 2-Furoate. Furfural + H2O + Oxygen <=> 2-Furoate + Hydrogen peroxide (R10212). Catalysed by 5-(hydroxymethyl)furfural/furfural oxidase: OI25_3193, OI25_5052.
* 2-Furoate => 2-Furoyl-CoA. ATP + 2-Furoate + CoA <=> AMP + Diphosphate + 2-Furoyl-CoA (R02986, EC 6.2.1.31). Catalysed by 2-furoate---CoA ligase: OI25_3191.
* 2-Furoyl-CoA => S-(5-Hydroxy-2-furoyl)-CoA. 2-Furoyl-CoA + Acceptor + H2O <=> S-(5-Hydroxy-2-furoyl)-CoA + Reduced acceptor (R02987, EC 1.3.99.8). Catalysed by 2-furoyl-CoA dehydrogenase large subunit: OI25_3188; 2-furoyl-CoA dehydrogenase FAD binding subunit: OI25_3189; 2-furoyl-CoA dehydrogenase 2Fe-2S iron sulfur subunit: OI25_3190.
* 2-Oxoglutaryl-CoA => 2-Oxoglutarate. 2-Oxoglutaryl-CoA + H2O <=> 2-Oxoglutarate + CoA (R10210). Catalysed by 2-oxoglutaroyl-CoA hydrolase: OI25_3192.
* 5-Hydroxymethyl-2-furaldehyde => 2,5-Furandicarboxylate. 5-Hydroxymethyl-2-furaldehyde + 3 Oxygen + 2 H2O <=> 2,5-Furandicarboxylate + 3 Hydrogen peroxide (R10858, EC 1.1.3.47). Catalysed by 5-(hydroxymethyl)furfural/furfural oxidase: OI25_3193, OI25_5052.
* 2,5-Furandicarboxylate => 2-Furoate. 2,5-Furandicarboxylate <=> 2-Furoate + CO2 (R10213). Catalysed by 2,5-furandicarboxylate decarboxylase 1: OI25_3186; 2,5-furandicarboxylate decarboxylase 2: OI25_3187.

This pathway is Furfural degradation - Paraburkholderia fungorum.
KEGG pathway bfn00365
Class: Metabolism > Xenobiotics biodegradation and metabolism
